One subsystem of EMBL GEMs Corynebacterium sputi DSM 45148, a genome-scale metabolic model of Corynebacterium sputi DSM 45148: 5 reactions and 4 genes.
The model file names no subsystems; reactions are grouped by the subsystem or pathway that their identifiers have in BiGG, VMH, KEGG or MetaCyc, so a group may be only a fragment of its pathway.

1. Allantoinase, EC 3.5.2.5
   Allantoin + H2O -> Allantoate + H+  (cytosol)
   Genes: WP_027019571.1

2. GLYCL 2, EC 2.1.2.10
   CO2 + 5,10-Methylenetetrahydrofolate + NADH + Ammonium -> Glycine + NAD+ + 5,6,7,8-Tetrahydrofolate  (cytosol)
   Genes: WP_027019922.1

3. Carboxylic acid dissociation
   CO2 + H2O <-> Carbonic acid  (cytosol)
   Genes: WP_051260071.1

4. Nitric oxide dioxygenase, EC 1.14.12.17
   NADPH + 2 Nitric oxide + 2 O2 -> H+ + NADP+ + 2 Nitrate  (cytosol)
   Genes: WP_027019717.1

5. Ureidoglycolate hydrolase, EC 3.5.3.19
   2 H+ + H2O + (-)-Ureidoglycolate -> CO2 + Glyoxylate + 2 Ammonium  (cytosol)

Genes: WP_027019571.1, WP_027019922.1, WP_051260071.1, WP_027019717.1

Subsystem: Nitrogen metabolism